Novobiocin biosynthesis in Ornithorhynchus anatinus
Subsystem of Path2Models BMID000000141074, a genome-scale metabolic model of Ornithorhynchus anatinus. It holds 1 reaction and 3 genes.
The model assigns no subsystems; reactions are grouped by the KEGG pathway of their KEGG reaction, so a group may be only a fragment of its pathway. Arrows are two-way because the pipeline did not curate directions.

1. L-tyrosine:2-oxoglutarate aminotransferase, EC 2.6.1.1, 2.6.1.5, 2.6.1.57, 2.6.1.9
   2-oxoglutarate + L-tyrosine zwitterion <=> 3-(4-hydroxyphenyl)pyruvate + L-glutamate  (intracellular)
   Genes: TAT or GOT2 or GOT1